# Circadian rhythm - fly - Glossina fuscipes (tsetse fly)
KEGG pathway gfs04711
Organism: Glossina fuscipes (tsetse fly) (Eukaryotes > Animals > Insects > Diptera)
Genes are placed on KEGG's reference pathway by orthology. The organism may not use every step.
Class: Organismal Systems > Environmental adaptation

Circadian rhythm is an internal biological clock, which enables to sustain an approximately 24-hour rhythm in the absence of environmental cues. In the fruit fly Drosophila melanogaster, seven genes that contribute to the central clock function are known: period (per), timeless (tim), Clock (Clk), cycle (cyc), vrille (vri), double-time (dbt), and shaggy (sgg). The core of the circadian clock consists of molecular feedback loops where per and tim gene products (PER and TIM proteins) eventually turn off their own transcription. The CLK/CYC heterodimer activates transcription of per and tim genes, while the PER and TIM repressor proteins accumulate in the cytoplasm. After nuclear entry of PER and TIM, transcription is inhibited by direct binding of the PER/TIM heterodimer to the CLK/CYC heterodimer. This shutoff lasts until the PER and TIM proteins are degraded allowing a new round of transcription to occur.

[Interactions and regulation (reference wiring, genes placed by orthology)]
* Key: -> activation, -| inhibition, => induced expression, =| repressed expression, --- binding, -+- dissociation, ..> indirect effect, -/- lost interaction, ... state change.
* dco phosphorylates per
* per -> the complex of tim + dco + per
* the complex of tim + dco + per ... the complex of dco + per + tim
* the complex of dco + per + tim ... the complex of dco + per
* the complex of dco + per -| the complex of 119631245 [ARNTL] + Clk
* the complex of 119631245 [ARNTL] + Clk => per; vri; Pdp1; tim
* Pdp1 => Clk; 119631245 [ARNTL]
* vri =| Clk; 119631245 [ARNTL]
* tim -> the complex of tim + dco + per
* the complex of Lsm12a + 119639168 [ATXN2] + 119644709 [TYF] -> per (indirect effect)

[Genes]
* dco (119634974): discs overgrown protein kinase [K08960; EC 2.7.11.1]
* per (119644641): period circadian protein isoform X1 [K02633]
* Lsm12a (119633379): LSM12 homolog [K23643]
* 119639168: ataxin-2 homolog [K23625]
* 119644709: putative uncharacterized protein DDB_G0293878 isoform X1 [K23644]
* tim (119634221): protein timeless isoform X1 [K12074]
* Clk (119632706): circadian locomoter output cycles protein kaput isoform X1 [K02223; EC 2.3.1.48]
* 119631245: protein cycle [K02296]
* vri (119634109): histone-lysine N-methyltransferase Suv4-20 [K12114]
* Pdp1 (119632118): putative uncharacterized protein DDB_G0286901 [K09057]
